Organism: Selaginella moellendorffii
Source: MapMan bin assignment (PLAZA 5.0)

Genes assigned to this bin (1):
- SMO347G0508

MapMan bin: Vesicle trafficking > ER export trafficking > Coat protein II (COPII) coatomer machinery > coat protein complex > scaffolding component Sec31
Identifier: 22.1.1.1.2
Parent bin: Vesicle trafficking > ER export trafficking > Coat protein II (COPII) coatomer machinery > coat protein complex
